Organism: Mogibacterium kristiansenii. Proteins placed by automatic annotation (unreviewed entries).

Sub-pathway: IMP from hypoxanthine
Step 1 of 1: hypoxanthine phosphoribosyltransferase (EC 2.4.2.8). Genes: hpt (FYJ65_05205, A0A6N7X5E6)
  IMP + diphosphate = hypoxanthine + 5-phospho-alpha-D-ribose 1-diphosphate [RHEA:17973]
  GMP + diphosphate = guanine + 5-phospho-alpha-D-ribose 1-diphosphate [RHEA:25424]

Pathway: IMP biosynthesis via salvage pathway (purine metabolism) in Mogibacterium kristiansenii.
